Chorismate biosynthesis in Polaribacter glomeratus

Class: Metabolic intermediate biosynthesis. Proteins placed by automatic annotation (unreviewed entries).

Sub-pathway: chorismate from D-erythrose 4-phosphate and phosphoenolpyruvate
Step 3 of 7: 3-dehydroquinate dehydratase (EC 4.2.1.10). Genes: aroQ (BTO16_03125, A0A2S7WVJ3)
  3-dehydroquinate = 3-dehydroshikimate + H2O [RHEA:21096]
Step 5 of 7: shikimate kinase (EC 2.7.1.71). Genes: aroK (BTO16_03430, A0A2S7WVQ9)
  shikimate + ATP = 3-phosphoshikimate + ADP + H(+) [RHEA:13121]
Step 6 of 7: 3-phosphoshikimate 1-carboxyvinyltransferase (EC 2.5.1.19). Genes: aroA (BTO16_15670, A0A2S7WI53)
  3-phosphoshikimate + phosphoenolpyruvate = 5-O-(1-carboxyvinyl)-3-phosphoshikimate + phosphate [RHEA:21256]
Step 7 of 7: chorismate synthase (EC 4.2.3.5). Genes: aroC (BTO16_01000, A0A2S7WUI8)
  5-O-(1-carboxyvinyl)-3-phosphoshikimate = chorismate + phosphate [RHEA:21020]
